Pathway: Ribosome biogenesis in eukaryotes - Acidovorax temperans
KEGG pathway atem03008
Organism: Acidovorax temperans (Prokaryotes > Bacteria > Betaproteobacteria > Acidovorax)
Genes are placed on KEGG's reference pathway by orthology. The organism may not use every step.
Class: Genetic Information Processing > Translation

## Genes
- rnc (PQV96_15865): ribonuclease III [K03685; EC 3.1.26.3]
- orn (PQV96_14465): oligoribonuclease [K13288; EC 3.1.-.-]
